MapMan bin: Protein modification > glycosylation > N-linked glycosylation > oligosaccharyl transferase (OST) complex > component HAP6
Species: Spirodela polyrhiza
Database: MapMan bin assignment (PLAZA 5.0)
Identifier: 18.1.1.5.6
Parent bin: Protein modification > glycosylation > N-linked glycosylation > oligosaccharyl transferase (OST) complex

Genes assigned to this bin (1):
- Spipo11G0063800
